Pathway: Ribosome biogenesis in eukaryotes - Oryzomicrobium terrae
KEGG pathway otr03008
Organism: Oryzomicrobium terrae (Prokaryotes > Bacteria > Betaproteobacteria > Oryzomicrobium)
The steps and any description are KEGG's general ones. This genome's genes are matched to them by orthology.
Only part of this genome's gene assignments is listed here.
Class: Genetic Information Processing > Translation

Genes:
* rnc (OTERR_16560): ribonuclease III [K03685; EC 3.1.26.3]
* orn (OTERR_20580): oligoribonuclease [K13288; EC 3.1.-.-]
